One subsystem of AGORA2 Bifidobacterium choerinum DSM 20434, a genome-scale metabolic model of Bifidobacterium choerinum DSM 20434, version 2.01: 6 reactions.

1. Cobinamide adenyltransferase, EC 2.5.1.17
   ATP + Cobinamide + H+ <=> Adenosyl cobinamide + triphosphate(5-)  (cytosol)

2. Adenosyl cobinamide kinase, EC 2.7.1.156
   Adenosyl cobinamide + ATP => Adenosyl cobinamide phosphate + ADP + H+  (cytosol)

3. Adenosyl cobinamide phosphate guanyltransferase, EC 2.7.1.156
   Adenosyl cobinamide phosphate + GTP + H+ => Adenosine-GDP-cobinamide + Diphosphate  (cytosol)

4. Adenosylcobalamin 5-phosphate synthase, EC 3.1.3.73
   Adenosine-GDP-cobinamide + N1-(alpha-D-ribosyl)-5,6-dimethylbenzimidazole => Adenosylcobalamin + GMP + H+  (cytosol)

5. Oxygen Independent coproporphyrinogen-III oxidase, EC 1.3.99.22
   2 S-Adenosyl-L-methionine + Coproporphyrinogen III => 2 CO2 + 2 5-Deoxyadenosine + 2 L-methionine + Protoporphyrinogen IX  (cytosol)

6. alpha-ribazole 5-phosphate phosphatase, EC 3.1.3.-
   N1-(5-Phospho-alpha-D-ribosyl)-5,6-dimethylbenzimidazole + H2O => phosphate + N1-(alpha-D-ribosyl)-5,6-dimethylbenzimidazole  (cytosol)

Subsystem: Vitamin B12 metabolism